Gut microbiome atlas model msp_0514: Fructose and mannose metabolism
Organism: unclassified Lachnospiraceae (metagenomic species pangenome msp_0514)
9 reactions.
The model file names no subsystems; reactions are grouped by the subsystem or pathway that their identifiers have in BiGG, VMH, KEGG or MetaCyc, so a group may be only a fragment of its pathway.

- ATP + L-Fucose <-> ADP + L-Fucose 1-phosphate in the cytosol. ATP:6-deoxy-L-galactose 1-phosphotransferase (EC 2.7.1.52), no gene assigned.
- H+ + D-Mannose + Protein N-pros-phosphohistidine -> D-mannose-6-phosphate + Protein histidine in the cytosol. Protein-N(pai)-phosphohistidine:sugar N(pai)-phosphotransferase (EC 2.7.1.69), no gene assigned.
- D-mannose-6-phosphate <-> D-Mannose1-phosphate in the cytosol. D-Mannose 6-phosphate 1,6-phosphomutase (EC 5.4.2.8), no gene assigned.
- GTP + D-Mannose1-phosphate <-> PPi + GDP-mannose in the cytosol. GTP:alpha-D-mannose-1-phosphate guanylyltransferase (EC 2.7.7.13), no gene assigned.
- GDP-mannose -> H2O + GDP-4-dehydro-D-rhamnose in the cytosol. GDPmannose 4,6-hydro-lyase (EC 4.2.1.47), no gene assigned.
- NADPH + H+ + GDP-4-dehydro-D-rhamnose -> NADP + GDP-L-fucose in the cytosol. GDP-L-fucose:NADP+ 4-oxidoreductase (3,5-epimerizing) (EC 1.1.1.271), no gene assigned.
- H+ + D-Fructose + Protein N-pros-phosphohistidine -> D-fructose-1-phosphate + Protein histidine in the cytosol. Protein-N(pai)-phosphohistidine:sugar N(pai)-phosphotransferase (EC 2.7.1.69), no gene assigned.
- ATP + D-fructose-1-phosphate -> ADP + D-fructose-1,6-bisphosphate in the cytosol. ATP:D-fructose-1-phosphate 6-phosphotransferase (EC 2.7.1.56), no gene assigned.
- D-fructose-1-phosphate -> Glycerone-phosphate + D-Glyceraldehyde in the cytosol. D-Fructose 1-phosphate D-glyceraldehyde-3-phosphate-lyase (EC 4.1.2.13), no gene assigned.